Vesicle trafficking > Coat protein II (COPII) coatomer machinery > coat protein complex
Galdieria sulphuraria, MapMan bin assignment (Mercator4 X4, Ensembl Plants 39)

Identifier: 22.4.1
Parent bin: Vesicle trafficking > Coat protein II (COPII) coatomer machinery
Child terms with annotated genes: Vesicle trafficking > Coat protein II (COPII) coatomer machinery > coat protein complex > Sec13 scaffolding component (2); Vesicle trafficking > Coat protein II (COPII) coatomer machinery > coat protein complex > Sec31 scaffolding component (1); Vesicle trafficking > Coat protein II (COPII) coatomer machinery > coat protein complex > Sec23/24 cargo adaptor subcomplex (3)

Vesicle trafficking > Coat protein II (COPII) coatomer machinery > coat protein complex > Sec13 scaffolding component (2):
- Gasu_27720 (transducin family protein / WD-40 repeat family protein)
- Gasu_36350 (transducin family protein / WD-40 repeat family protein)

Vesicle trafficking > Coat protein II (COPII) coatomer machinery > coat protein complex > Sec31 scaffolding component (1):
Gasu_07280

Vesicle trafficking > Coat protein II (COPII) coatomer machinery > coat protein complex > Sec23/24 cargo adaptor subcomplex (3):
Gasu_00480, Gasu_26230, Gasu_26520
